A KEGG organism pathway
Organism: Enterobacter cloacae ECNIH5 (Prokaryotes > Bacteria > Enterobacteria > Enterobacter)
The steps and any description are KEGG's general ones. This genome's genes are matched to them by orthology.

Genes
- ECNIH5_14050: UDP-glucose lipid carrier transferase [K03606; EC 2.7.8.31]
- ECNIH5_14065: glycosyl transferase [K03208]
- ECNIH5_14085: acyl transferase [K03818; EC 2.3.1.-]
- ECNIH5_14090: colanic acid biosynthesis glycosyl transferase [K13683; EC 2.4.-.-]
- ECNIH5_14100: glycosyl transferase [K13684; EC 2.4.-.-]
- ECNIH5_14105: acyl transferase [K03819; EC 2.3.1.-]
- ECNIH5_14110: glycosyl transferase [K25875]
- ECNIH5_14035: colanic acid biosynthesis glycosyltransferase WcaL [K16703; EC 2.4.-.-]
- ECNIH5_14040: colanic acid biosynthesis protein [K16710]
- ECNIH5_00985: UDP-phosphate N-acetylglucosaminyl 1-phosphate transferase [K02851; EC 2.7.8.33, 2.7.8.35]
- ECNIH5_01030: UDP-N-acetyl-D-mannosaminuronic acid transferase [K02852; EC 2.4.1.180]
- ECNIH5_01020: 4-alpha-L-fucosyltransferase [K12582; EC 2.4.1.325]
- ECNIH5_18165: N-glycosyltransferase [K11936; EC 2.4.1.-]
- ECNIH5_18170: ABC transporter substrate-binding protein [K11937]
- cysE (ECNIH5_00950): serine acetyltransferase [K00640; EC 2.3.1.30]

The pathway described above: Exopolysaccharide biosynthesis - Enterobacter cloacae ECNIH5
KEGG pathway ecli00543
Class: Metabolism > Glycan biosynthesis and metabolism
